# Protein modification > acetylation > NatC N-terminal acetylase complex > auxiliary component NAA35

Organism: Setaria viridis
Source: MapMan bin assignment (PLAZA 5.0)

Genes assigned to this bin (1):
- LOC117841431 (uncharacterized LOC117841431)

Identifier: 18.2.3.2
Parent bin: Protein modification > acetylation > NatC N-terminal acetylase complex
